Amino acid metabolism > biosynthesis > shikimate family > tryptophan > anthranilate synthase heterodimer > subunit beta
Avicennia marina, MapMan bin assignment (PLAZA 5.0)

Identifier: 4.1.5.3.1.2
Parent bin: Amino acid metabolism > biosynthesis > shikimate family > tryptophan > anthranilate synthase heterodimer

Genes assigned to this bin (1):
- MSTRG.13642
